# Fructose and mannose metabolism - Candidatus Vallotiella hemipterorum
KEGG pathway vtr00051
Organism: Candidatus Vallotiella hemipterorum (Prokaryotes > Bacteria > Betaproteobacteria > Vallotiella)
Projected from a reference pathway through KEGG orthologs, so not all of it need apply to this organism.
Class: Metabolism > Carbohydrate metabolism

[Reactions]
* D-Mannose 6-phosphate <=> D-Mannose 1-phosphate (R01818, EC 5.4.2.8). Catalysed by phosphomannomutase / phosphoglucomutase: MYVALT_G_02110.
* D-Fructose 1,6-bisphosphate => D-Fructose 6-phosphate. D-Fructose 1,6-bisphosphate + H2O <=> D-Fructose 6-phosphate + Orthophosphate (R00762, EC 3.1.3.11). Catalysed by fructose-1,6-bisphosphatase I: fbp1 (MYVALT_G_02370).
* D-Fructose 1,6-bisphosphate <=> D-Glyceraldehyde 3-phosphate. D-Fructose 1,6-bisphosphate <=> Glycerone phosphate + D-Glyceraldehyde 3-phosphate (R01068, EC 4.1.2.13). Catalysed by fructose-bisphosphate aldolase, class II: cbbA (MYVALT_G_01800).
* D-Glyceraldehyde 3-phosphate <=> Glycerone phosphate (R01015, EC 5.3.1.1). Catalysed by triosephosphate isomerase (TIM): tpiA (MYVALT_F_01770).
* D-Fructose 1-phosphate <=> Glycerone phosphate + D-Glyceraldehyde (R02568, EC 4.1.2.13). Catalysed by fructose-bisphosphate aldolase, class II: cbbA.
